Organism: Homo sapiens
Category: Metabolite Pathway / Metabolic

## Summary
11-Methylpentadecanoylcarnitine is an acylcarnitine. The general role of acylcarnitines is to transport acyl-groups, organic acids and fatty acids, from the cytoplasm into the mitochondria so that they can be broken down to produce energy. As part of this process, 11-methylpentadecanoic acid is first transported into the cell via the long-chain fatty acid transport protein 1 (FATP1). Once inside the cell it undergoes a reaction to form an acyl-CoA derivative called 11-methylpentadecanoyl-CoA. This reaction is facilitated by the long-chain fatty-acid CoA ligase 1 protein, which adds a CoA moiety to appropriate acyl groups. Many acyl-CoA groups will then further react with other zwitterionic compounds such as carnitine (to form acylcarnitines) and amino acids (to form acyl amides). The carnitine needed to form acylcarnitines inside the cell is transported into the cell by the organic cation/carnitine transporter 2. In forming an acylcarnitine derivative, 11-methylpentadecanoyl-CoA reacts with L-carnitine to form 11-methylpentadecanoylcarnitine. This reaction is catalyzed by carnitine O-palmitoyltransferase. This enzyme resides in the mitochondrial outer membrane. While this reaction takes place, the 11-methylpentadecanoylcarnitine is moved into the mitochondrial intermembrane space. Following the reaction, the newly synthesized acylcarnitine is transported into the mitochondrial matrix by a mitochondrial carnitine/acylcarnitine carrier protein found in the mitochondrial inner membrane. Once in the matrix, 11-methylpentadecanoylcarnitine can react with the carnitine O-palmitoyltransferase 2 enzyme found in the mitochondrial inner membrane to once again form 11-methylpentadecanoyl-CoA and L-carnitine. 11-Methylpentadecanoyl-CoA then enters into the mitochondrial beta-oxidation pathway to form aceytl-CoA. Acetyl-CoA can go on to enter the TCA cycle, or it can react with L-carnitine to form L-acetylcarnitine in a reaction catalyzed by Carnitine O-acetyltransferase. This reaction can occur in both directions, and L-acetylcarnitine and CoA can react to form acetyl-CoA and L-carnitine in certain circumstances. Finally, acetyl-CoA in the cytosol can be catalyzed by acetyl-CoA carboxylase 1 to form malonyl-CoA, which inhibits the action of carnitine O-palmitoyltransferase 1, thereby preventing 11-methylpentadecanoylcarnitine from forming and thereby preventing it from being transported into the mitochondria.

## Reactions among these elements
1. Malonyl-CoA => Acetyl-CoA + Carbon dioxide; enzyme: Malonyl-CoA decarboxylase, mitochondrial (MLYCD)
2. Acetyl-CoA + L-Carnitine <=> L-Acetylcarnitine + Coenzyme A; enzyme: Carnitine O-acetyltransferase (CRAT)
3. L-Acetylcarnitine + L-Carnitine => Acetyl-CoA + Coenzyme A; enzyme: Carnitine O-acetyltransferase (CRAT)
4. Acetyl-CoA => Malonyl-CoA; enzyme: Acetyl-CoA carboxylase 1 (ACACA)

## Proteins
Carnitine O-palmitoyltransferase 1, liver isoform (CPT1A, P50416); Long-chain fatty acid transport protein 1 (SLC27A1, Q6PCB7); Mitochondrial carnitine/acylcarnitine carrier protein (SLC25A20, O43772); Long-chain-fatty-acid--CoA ligase 1 (ACSL1, P33121); Acetyl-CoA carboxylase 1 (ACACA, Q13085); Malonyl-CoA decarboxylase, mitochondrial (MLYCD, O95822); Carnitine O-palmitoyltransferase 2, mitochondrial (CPT2, P23786); Carnitine O-acetyltransferase (CRAT, P43155); Transporter

## Genes in the diagram
SLC22A5

## Compounds and other labels in the diagram
Acetyl-CoA; Adenosine monophosphate; Adenosine triphosphate; Biotin; Carbon dioxide; Coenzyme A; Fatty Acids; L-Acetylcarnitine; L-Carnitine; Magnesium; Malonyl-CoA; Manganese; Pyrophosphate

## References
PMID 1607358, PMID 8584017, PMID 14702039, PMID 12189492, PMID 7892212

Pathway: Acylcarnitine 11-Methylpentadecanoylcarnitine (SMP0123641, PW125097)